Acetyl-CoA biosynthesis in Alkalithermobacter paradoxus

Class: Metabolic intermediate biosynthesis. Proteins placed by automatic annotation (unreviewed entries).

Sub-pathway: acetyl-CoA from acetate
Step 1 of 2: acetate kinase (EC 2.7.2.1). Genes: ackA (CLOTH_02070, A0A1V4IBA0)
  acetate + ATP = acetyl phosphate + ADP [RHEA:11352]
